Organism: Streptomyces calidiresistens. Proteins placed by automatic annotation (unreviewed entries).

Member: thymidylate synthase (FAD) (EC 2.1.1.148). Genes: thyX (FOE67_04175, A0A7W3XVH4)
  dUMP + (6R)-5,10-methylene-5,6,7,8-tetrahydrofolate + NADPH + H(+) = dTMP + (6S)-5,6,7,8-tetrahydrofolate + NADP(+) [RHEA:29043]

Pathway: dTTP biosynthesis (pyrimidine metabolism) in Streptomyces calidiresistens.
